Folate metabolism in Proteus mirabilis CYPM1
Subsystem of AGORA2 Proteus mirabilis CYPM1, a genome-scale metabolic model of Proteus mirabilis CYPM1, version 2.01. It holds 23 reactions and 18 genes.
Reactions are grouped by the subsystem they have in other AGORA2 strains.

reaction | equation | compartment | EC | gene rule | PMID
ADCS: 4-amino-4-deoxychorismate synthase | chorismate + L-glutamine → 4-amino-4-deoxychorismate + L-glutamate | cytoplasm | 2.6.1.85 | Proteus_mirabilis_CYPM1__.RAST.CDS.3200 or Proteus_mirabilis_CYPM1__.RAST.CDS.1805 or Proteus_mirabilis_CYPM1__.RAST.CDS.2076 | -
ADCL: 4-aminobenzoate synthase | 4-amino-4-deoxychorismate → 4-Aminobenzoate + H+ + Pyruvate | cytoplasm | 4.1.3.38 | Proteus_mirabilis_CYPM1__.RAST.CDS.1390 | -
DHPS: dihydropteroate synthase | 2-Amino-4-hydroxy-6-hydroxymethyl-7,8-dihydropteridine + 4-Aminobenzoate → Dihydropteroate + H2O | cytoplasm | 2.5.1.15 | Proteus_mirabilis_CYPM1__.RAST.CDS.292 | -
DHFS: dihydrofolate synthase | ATP + Dihydropteroate + L-glutamate → ADP + 7,8-Dihydrofolate + H+ + phosphate | cytoplasm | 6.3.2.12 | Proteus_mirabilis_CYPM1__.RAST.CDS.2280 and Proteus_mirabilis_CYPM1__.RAST.CDS.2280 | -
DHFOR2: dihydrofolate reductase | 7,8-Dihydrofolate + NADP+ ⇌ Folate + NADPH | cytoplasm | 1.5.1.3 | Proteus_mirabilis_CYPM1__.RAST.CDS.2842 | -
DHFR: Dihydrofolate Reductase | 7,8-Dihydrofolate + H+ + NADPH ⇌ NADP+ + 5,6,7,8-Tetrahydrofolate | cytoplasm | 1.5.1.3 | Proteus_mirabilis_CYPM1__.RAST.CDS.2842 | -
FPGS_tm: TetrahydrofolateL-glutamate gamma-ligase (ADP-forming) | ATP + L-glutamate + 5,6,7,8-Tetrahydrofolate → ADP + H+ + phosphate + Tetrahydrofolyl-[Glu](2) | cytoplasm | 6.3.2.17 | Proteus_mirabilis_CYPM1__.RAST.CDS.2280 and Proteus_mirabilis_CYPM1__.RAST.CDS.2280 | -
FTHFL: Formate-Tetrahydrofolate Ligase | ATP + Formate + 5,6,7,8-Tetrahydrofolate → 10-Formyltetrahydrofolate + ADP + phosphate | cytoplasm | 6.3.2.17 | Proteus_mirabilis_CYPM1__.RAST.CDS.1169 | -
FPGS7: Folylpolyglutamate Synthetase (10Fthf) | 10-Formyltetrahydrofolate + ATP + 4 L-glutamate → 10-formyltetrahydrofolate-[Glu](5) + ADP + 3 H2O + H+ + phosphate | cytoplasm | 6.3.2.17 | Proteus_mirabilis_CYPM1__.RAST.CDS.2280 and Proteus_mirabilis_CYPM1__.RAST.CDS.2280 | -
FTHFD: formyltetrahydrofolate deformylase | 10-Formyltetrahydrofolate + H2O → Formate + H+ + 5,6,7,8-Tetrahydrofolate | cytoplasm | 3.5.1.10 | Proteus_mirabilis_CYPM1__.RAST.CDS.1957 | -
MTHFC: Methenyltetrahydrofolate Cyclohydrolase | H2O + 5,10-Methenyltetrahydrofolate ⇌ 10-Formyltetrahydrofolate + H+ | cytoplasm | 3.5.4.9 | Proteus_mirabilis_CYPM1__.RAST.CDS.1169 or (Proteus_mirabilis_CYPM1__.RAST.CDS.2651 and Proteus_mirabilis_CYPM1__.RAST.CDS.2651) | -
FOLD3: dihydropteroate synthase | 2-Amino-4-hydroxy-6-hydroxymethyl-7,8-dihydropteridine diphosphate + 4-Aminobenzoate → Dihydropteroate + Diphosphate | cytoplasm | 2.5.1.15 | Proteus_mirabilis_CYPM1__.RAST.CDS.292 | -
AKP1: alkaline phosphatase (Dihydroneopterin) | 7,8-dihydroneopterin 3-triphosphate(4-) + 3 H2O → Dihydroneopterin + 2 H+ + 3 phosphate | cytoplasm | 3.1.3.1 | Proteus_mirabilis_CYPM1__.RAST.CDS.2951 or Proteus_mirabilis_CYPM1__.RAST.CDS.573 | -
DHNPA: dihydroneopterin aldolase | Dihydroneopterin → 2-Amino-4-hydroxy-6-hydroxymethyl-7,8-dihydropteridine + glycolaldehyde | cytoplasm | 4.1.2.25 | Proteus_mirabilis_CYPM1__.RAST.CDS.2868 | -
HPPK: 2-amino-4-hydroxy-6-hydroxymethyldihydropteridine diphosphokinase | 2-Amino-4-hydroxy-6-hydroxymethyl-7,8-dihydropteridine + ATP → 2-Amino-4-hydroxy-6-hydroxymethyl-7,8-dihydropteridine diphosphate + AMP + H+ | cytoplasm | 2.7.6.3 | Proteus_mirabilis_CYPM1__.RAST.CDS.765 | -
DAPMDH: Meso-diaminopimelate D-dehydrogenase | meso-2,6-Diaminoheptanedioate + H2O + NADP+ ⇌ H+ + L-2-Amino-6-oxopimelate + NADPH + Ammonium | cytoplasm | 1.4.1.16 | Proteus_mirabilis_CYPM1__.RAST.CDS.719 | -
FTHFCL: 5-Formethyltetrahydrofolate Cyclo-Ligase | 5-formyltetrahydrofolate(2-) + ATP → ADP + 5,10-Methenyltetrahydrofolate + phosphate | cytoplasm | 6.3.3.2 | Proteus_mirabilis_CYPM1__.RAST.CDS.2486 | -
MTHFD: Methylenetetrahydrofolate Dehydrogenase (NADP) | 5,10-Methylenetetrahydrofolate + NADP+ ⇌ 5,10-Methenyltetrahydrofolate + NADPH | cytoplasm | 1.5.1.5 | Proteus_mirabilis_CYPM1__.RAST.CDS.2651 and Proteus_mirabilis_CYPM1__.RAST.CDS.2651 | -
METFR: methylenetetrahydrofolate reductase NADPH2 | 5-Methyltetrahydrofolate + NADP+ ⇌ 2 H+ + 5,10-Methylenetetrahydrofolate + NADPH | cytoplasm | 1.5.1.20 | Proteus_mirabilis_CYPM1__.RAST.CDS.3313 | -
r0120: GTP 7, 8-8, 9-Dihydrolase | GTP + H2O → Formamidopyrimidine nucleoside triphosphate | cytoplasm | 3.5.4.16 | Proteus_mirabilis_CYPM1__.RAST.CDS.1137 | -
r0775: Formamidopyrimidine Nucleoside Triphosphate 7, 8-8, 9-Dihydrolase | Formamidopyrimidine nucleoside triphosphate + H2O → 2,5-Diaminopyrimidine nucleoside triphosphate + Formate + H+ | cytoplasm | 3.5.4.16 | Proteus_mirabilis_CYPM1__.RAST.CDS.1137 | -
r0777: GTP 7, 8-8, 9-Dihydrolase | 2,5-Diaminopyrimidine nucleoside triphosphate → 2,5-Diamino-6-(5-triphosphoryl-3,4-trihydroxy-2-oxopentyl)- amino-4-oxopyrimidine | cytoplasm | 3.5.4.16 | Proteus_mirabilis_CYPM1__.RAST.CDS.1137 | -
r0708: 2-Amino-4-Hydroxy-6- (Erythro-1, 2, 3-Trihydroxypropyl) Dihydropteridine Triphosphate 7, 8-8, 9-Dihydrolase | 7,8-dihydroneopterin 3-triphosphate(4-) + H2O → 2,5-Diamino-6-(5-triphosphoryl-3,4-trihydroxy-2-oxopentyl)- amino-4-oxopyrimidine | cytoplasm | 3.5.4.16 | Proteus_mirabilis_CYPM1__.RAST.CDS.1137 | -

Genes: Proteus_mirabilis_CYPM1__.RAST.CDS.1390, Proteus_mirabilis_CYPM1__.RAST.CDS.3200, Proteus_mirabilis_CYPM1__.RAST.CDS.1805, Proteus_mirabilis_CYPM1__.RAST.CDS.2076, Proteus_mirabilis_CYPM1__.RAST.CDS.2951, Proteus_mirabilis_CYPM1__.RAST.CDS.573, Proteus_mirabilis_CYPM1__.RAST.CDS.719, Proteus_mirabilis_CYPM1__.RAST.CDS.2842, Proteus_mirabilis_CYPM1__.RAST.CDS.2280, Proteus_mirabilis_CYPM1__.RAST.CDS.2868, Proteus_mirabilis_CYPM1__.RAST.CDS.292, Proteus_mirabilis_CYPM1__.RAST.CDS.2486, Proteus_mirabilis_CYPM1__.RAST.CDS.1957, Proteus_mirabilis_CYPM1__.RAST.CDS.1169, Proteus_mirabilis_CYPM1__.RAST.CDS.765, Proteus_mirabilis_CYPM1__.RAST.CDS.3313, Proteus_mirabilis_CYPM1__.RAST.CDS.2651, Proteus_mirabilis_CYPM1__.RAST.CDS.1137